Menaquinone biosynthesis in Dyadobacter koreensis

Class: Quinol/quinone metabolism. Proteins placed by automatic annotation (unreviewed entries).

Sub-pathway: menaquinol from 1,4-dihydroxy-2-naphthoate
Step 1 of 2: 1,4-dihydroxy-2-naphthoate polyprenyltransferase (EC 2.5.1.74). Genes: menA (SAMN04487995_2283, A0A1H6TJF6)
  an all-trans-polyprenyl diphosphate + 1,4-dihydroxy-2-naphthoate + H(+) = a 2-demethylmenaquinol + CO2 + diphosphate [RHEA:26478]
Step 2 of 2: demethylmenaquinone methyltransferase (EC 2.1.1.163). Genes: menG (SAMN04487995_3390, A0A1H6WCB5)
  a 2-demethylmenaquinol + S-adenosyl-L-methionine = a menaquinol + S-adenosyl-L-homocysteine + H(+) [RHEA:42640]

Not placed at a step:
Member: 2-succinyl-5-enolpyruvyl-6-hydroxy-3-cyclohexene-1-carboxylic-acid synthase (EC 2.2.1.9). Genes: menD (SAMN04487995_2679, A0A1H6UVW3)
  isochorismate + 2-oxoglutarate + H(+) = 5-enolpyruvoyl-6-hydroxy-2-succinyl-cyclohex-3-ene-1-carboxylate + CO2 [RHEA:25593]
Member: 1,4-dihydroxy-2-naphthoyl-CoA synthase (EC 4.1.3.36). Genes: menB (SAMN04487995_4057, A0A1H6XLH4)
  2-succinylbenzoyl-CoA + H(+) = 1,4-dihydroxy-2-naphthoyl-CoA + H2O [RHEA:26562]
